Amino acid metabolism > biosynthesis > shikimate family > shikimate pathway > 3-dehydroquinate synthase
Marchantia polymorpha, MapMan bin assignment (PLAZA 5.0)

Identifier: 4.1.5.1.2
Parent bin: Amino acid metabolism > biosynthesis > shikimate family > shikimate pathway

Genes assigned to this bin (1):
- Mapoly0031s0094
